A KEGG organism pathway
Organism: Burkholderia gladioli ATCC 10248 (Prokaryotes > Bacteria > Betaproteobacteria > Burkholderia)
Genes are placed on KEGG's reference pathway by orthology. The organism may not use every step.

## Genes
- BM43_106: cyclophilin type peptidyl-prolyl cis-trans isomerase/CLD family protein [K03767; EC 5.2.1.8]

This pathway is Viral life cycle - HIV-1 - Burkholderia gladioli ATCC 10248.
KEGG pathway bgo03250
Class: Genetic Information Processing > Information processing in viruses
